Organism: Glycine max
Source: MapMan bin assignment (MapMan store resource 533)

Genes assigned to this bin (2):
- LOC100786040 (HAUS augmin-like complex subunit)
- LOC100799130 (AUGMIN subunit 1)

MapMan bin: Cytoskeleton organisation > microtubular network > microtubule Tubulin heterodimer formation > Augmin gamma-Tubulin Ring Complex recruiting complex > component AUG1
Identifier: 20.1.2.2.1
Parent bin: Cytoskeleton organisation > microtubular network > microtubule Tubulin heterodimer formation > Augmin gamma-Tubulin Ring Complex recruiting complex
